Pathway: Arginine and proline metabolism - Centruroides vittatus (striped bark scorpion)
KEGG pathway cvs00330
Organism: Centruroides vittatus (striped bark scorpion) (Eukaryotes > Animals > other Arthropods > Chelicerates)
Derived from the reference map by orthology, which does not show that the pathway is active here.
Only part of this genome's gene assignments is listed here.
Class: Metabolism > Amino acid metabolism

[Proline metabolism (module M00972, complete in this genome)]
1) L-Ornithine <=> L-Glutamate 5-semialdehyde. L-Ornithine + 2-Oxoglutarate <=> L-Glutamate 5-semialdehyde + L-Glutamate (R00667, EC 2.6.1.13). Catalysed by ornithine--oxo-acid transaminase: Oat (136974307).
2) L-Glutamate 5-semialdehyde <=> (S)-1-Pyrroline-5-carboxylate. L-Glutamate 5-semialdehyde <=> (S)-1-Pyrroline-5-carboxylate + H2O (R03314). Non-enzymatic.
3) (S)-1-Pyrroline-5-carboxylate <=> L-Proline. L-Proline + NAD+ <=> (S)-1-Pyrroline-5-carboxylate + NADH + H+ (R01248, EC 1.5.1.2). Catalysed by pyrroline-5-carboxylate reductase: P5cr-2 (136968130), 136988181. Alternatively: L-Proline + NADP+ <=> (S)-1-Pyrroline-5-carboxylate + NADPH + H+ (R01251, EC 1.5.1.2). Catalysed by pyrroline-5-carboxylate reductase: P5cr-2, 136988181.
4) L-Proline => (S)-1-Pyrroline-5-carboxylate. L-Proline + Quinone <=> (S)-1-Pyrroline-5-carboxylate + Hydroquinone (R01253, EC 1.5.5.2). Catalysed by proline dehydrogenase: slgA (136980140), 136990905.

[Proline biosynthesis, glutamate => proline (module M00015, complete in this genome)]
1) L-Glutamate => L-Glutamyl 5-phosphate. ATP + L-Glutamate <=> ADP + L-Glutamyl 5-phosphate (R00239, EC 2.7.2.11). Catalysed by delta-1-pyrroline-5-carboxylate synthetase: P5CS (136975401).
2) L-Glutamyl 5-phosphate => L-Glutamate 5-semialdehyde. L-Glutamate 5-semialdehyde + Orthophosphate + NADP+ <=> L-Glutamyl 5-phosphate + NADPH + H+ (R03313, EC 1.2.1.41). Catalysed by delta-1-pyrroline-5-carboxylate synthetase: P5CS.
3) L-Glutamate 5-semialdehyde <=> (S)-1-Pyrroline-5-carboxylate. L-Glutamate 5-semialdehyde <=> (S)-1-Pyrroline-5-carboxylate + H2O (R03314). Non-enzymatic.
4) (S)-1-Pyrroline-5-carboxylate <=> L-Proline. Reaction R01251 (P5cr-2, 136988181), as in step 3 of module M00972.

[Polyamine biosynthesis, arginine => ornithine => putrescine (module M00134, complete in this genome)]
1) L-Arginine => L-Ornithine. L-Arginine + H2O <=> L-Ornithine + Urea (R00551, EC 3.5.3.1). Catalysed by arginase: 136978336.
2) L-Ornithine => Putrescine. L-Ornithine <=> Putrescine + CO2 (R00670, EC 4.1.1.17). Catalysed by ornithine decarboxylase: 136989790.

[GABA biosynthesis, eukaryotes, putrescine => GABA (module M00135, complete in this genome)]
1) Putrescine => N-Acetylputrescine. Reaction R01156.
2) N-Acetylputrescine => N4-Acetylaminobutanal. N-Acetylputrescine + H2O + Oxygen <=> N4-Acetylaminobutanal + Ammonia + Hydrogen peroxide (R04025, EC 1.4.3.4). Catalysed by monoamine oxidase: 136981088.
3) N4-Acetylaminobutanal => 4-Acetamidobutanoate. N4-Acetylaminobutanal + NAD+ + H2O <=> 4-Acetamidobutanoate + NADH + H+ (R05050, EC 1.2.1.3). Catalysed by aldehyde dehydrogenase (NAD+): 136972287, Aldh (136979747); aldehyde dehydrogenase family 9 member A1: 136969160; aldehyde dehydrogenase family 7 member A1: Aldh7A1 (136983514).
4) 4-Acetamidobutanoate => 4-Aminobutanoate. Reaction R01987.

[Further reactions]
- S-Adenosylmethioninamine + Putrescine => Spermidine. S-Adenosylmethioninamine + Putrescine <=> 5'-Methylthioadenosine + Spermidine (R01920, EC 2.5.1.16). Catalysed by spermidine synthase: SpdS (136982137).
- L-Glutamate 5-semialdehyde => L-Glutamate. L-Glutamate 5-semialdehyde + NADP+ + H2O <=> L-Glutamate + NADPH + H+ (R13148, EC 1.2.1.88). Catalysed by 1-pyrroline-5-carboxylate dehydrogenase: P5CDh1 (136978573).
- L-Arginine => L-Arginine phosphate. ATP + L-Arginine <=> ADP + L-Arginine phosphate (R00554, EC 2.7.3.3). Catalysed by arginine kinase: 136988600.
- L-Arginine => N(omega)-Hydroxyarginine. L-Arginine + Oxygen + NADPH + H+ <=> N(omega)-Hydroxyarginine + NADP+ + H2O (R00558, EC 1.14.13.39). Catalysed by nitric-oxide synthase, brain: Nos (136986695), 136986728; nitric-oxide synthase, inducible: 136983841.
- N(omega)-Hydroxyarginine => Nitric oxide. NADPH + 2 N(omega)-Hydroxyarginine + 2 Oxygen + H+ <=> NADP+ + 2 Nitric oxide + 2 L-Citrulline + 2 H2O (R00111, EC 1.14.13.39). Catalysed by nitric-oxide synthase, brain: Nos, 136986728; nitric-oxide synthase, inducible: 136983841.
- 4-Guanidinobutanoate <=> 4-Aminobutanoate. 4-Guanidinobutanoate + H2O <=> 4-Aminobutanoate + Urea (R01990, EC 3.5.3.7). Catalysed by taurocyamine/4-guanidinobutanoate/3-guanidinopropanoate hydrolase: 136989144.
- 4-Aminobutanoate => Homocarnosine. Homocarnosine + H2O <=> 4-Aminobutanoate + L-Histidine (R01992, EC 3.4.13.18). Catalysed by cytosolic nonspecific dipeptidase: Cndp2 (136989878).
- 4-Aminobutyraldehyde => 4-Aminobutanoate. 4-Aminobutyraldehyde + NADP+ + H2O <=> 4-Aminobutanoate + NADPH + H+ (R01986, EC 1.2.1.3). Catalysed by aldehyde dehydrogenase (NAD+): 136972287, Aldh; aldehyde dehydrogenase family 9 member A1: 136969160; aldehyde dehydrogenase family 7 member A1: Aldh7A1.
- 4-Aminobutyraldehyde => 4-Aminobutanoate. 4-Aminobutyraldehyde + NAD+ + H2O <=> 4-Aminobutanoate + NADH + H+ (R02549, EC 1.2.1.3). Catalysed by aldehyde dehydrogenase (NAD+): 136972287, Aldh; aldehyde dehydrogenase family 9 member A1: 136969160; aldehyde dehydrogenase family 7 member A1: Aldh7A1.
- Putrescine => N-Acetylputrescine. Acetyl-CoA + Putrescine <=> CoA + N-Acetylputrescine (R01154, EC 2.3.1.57). Catalysed by diamine N-acetyltransferase: 136986132.
- S-Adenosylmethioninamine + Spermidine => Spermine. S-Adenosylmethioninamine + Spermidine <=> 5'-Methylthioadenosine + Spermine (R02869, EC 2.5.1.22). Catalysed by spermine synthase: Sms (136987298).
- L-Glutamate 5-semialdehyde => L-Glutamate. L-Glutamate 5-semialdehyde + NAD+ + H2O <=> L-Glutamate + NADH + H+ (R00245, EC 1.2.1.88). Catalysed by 1-pyrroline-5-carboxylate dehydrogenase: P5CDh1.
- (S)-1-Pyrroline-5-carboxylate => L-Glutamate. (S)-1-Pyrroline-5-carboxylate + NAD+ + 2 H2O <=> L-Glutamate + NADH + H+ (R00707, EC 1.2.1.88). Catalysed by 1-pyrroline-5-carboxylate dehydrogenase: P5CDh1.
- Hydroxyproline => L-1-Pyrroline-3-hydroxy-5-carboxylate. Hydroxyproline + Quinone <=> L-1-Pyrroline-3-hydroxy-5-carboxylate + Hydroquinone (R03295, EC 1.5.5.3). Catalysed by hydroxyproline dehydrogenase: 136980139.
- L-1-Pyrroline-3-hydroxy-5-carboxylate => Hydroxyproline. Hydroxyproline + NAD+ <=> L-1-Pyrroline-3-hydroxy-5-carboxylate + NADH + H+ (R03291, EC 1.5.1.2). Catalysed by pyrroline-5-carboxylate reductase: P5cr-2, 136988181.
- L-1-Pyrroline-3-hydroxy-5-carboxylate => Hydroxyproline. Hydroxyproline + NADP+ <=> L-1-Pyrroline-3-hydroxy-5-carboxylate + NADPH + H+ (R03293, EC 1.5.1.2). Catalysed by pyrroline-5-carboxylate reductase: P5cr-2, 136988181.
- L-4-Hydroxyglutamate semialdehyde => L-erythro-4-Hydroxyglutamate. L-erythro-4-Hydroxyglutamate + NADH + H+ <=> L-4-Hydroxyglutamate semialdehyde + NAD+ + H2O (R05051, EC 1.2.1.88). Catalysed by 1-pyrroline-5-carboxylate dehydrogenase: P5CDh1.
- L-erythro-4-Hydroxyglutamate => (4R)-4-Hydroxy-2-oxoglutarate. L-erythro-4-Hydroxyglutamate + 2-Oxoglutarate <=> (4R)-4-Hydroxy-2-oxoglutarate + L-Glutamate (R05052, EC 2.6.1.1). Catalysed by aspartate aminotransferase, cytoplasmic: 136981767, Got1 (136981773); aspartate aminotransferase, mitochondrial: Got2 (136983950).
- (4R)-4-Hydroxy-2-oxoglutarate => Glyoxylate + Pyruvate. (4R)-4-Hydroxy-2-oxoglutarate <=> Pyruvate + Glyoxylate (R00471, EC 4.1.3.16). Catalysed by 4-hydroxy-2-oxoglutarate aldolase: 136979887.
- L-1-Pyrroline-3-hydroxy-5-carboxylate => L-erythro-4-Hydroxyglutamate. L-1-Pyrroline-3-hydroxy-5-carboxylate + NAD+ + 2 H2O <=> L-erythro-4-Hydroxyglutamate + NADH + H+ (R04444, EC 1.2.1.88). Catalysed by 1-pyrroline-5-carboxylate dehydrogenase: P5CDh1.
- L-1-Pyrroline-3-hydroxy-5-carboxylate => L-erythro-4-Hydroxyglutamate. L-1-Pyrroline-3-hydroxy-5-carboxylate + NADP+ + 2 H2O <=> L-erythro-4-Hydroxyglutamate + NADPH + H+ (R04445, EC 1.2.1.88). Catalysed by 1-pyrroline-5-carboxylate dehydrogenase: P5CDh1.
- D-Proline => 1-Pyrroline-2-carboxylate. D-Proline + Oxygen <=> 1-Pyrroline-2-carboxylate + Hydrogen peroxide (R02894, EC 1.4.3.3). Catalysed by D-amino-acid oxidase: Daao2 (136989798).
- Peptide => L-Proline. Peptide + H2O <=> L-Proline + Peptide (R00135, EC 3.4.11.5). Catalysed by cytosol aminopeptidase: 136987836.
- trans-3-Hydroxy-L-proline => 1-Pyrroline-2-carboxylate. trans-3-Hydroxy-L-proline <=> 1-Pyrroline-2-carboxylate + H2O (R04374, EC 4.2.1.77). Catalysed by trans-L-3-hydroxyproline dehydratase: 136980276.

[Modules complete in this genome]
- Polyamine biosynthesis, arginine => ornithine => putrescine (M00134)
- GABA biosynthesis, eukaryotes, putrescine => GABA (M00135)
- Proline biosynthesis, glutamate => proline (M00015)
- Proline degradation, proline => glutamate (M00970)
- Proline metabolism (M00972)
